L-tryptophan biosynthesis in Listeria booriae

Class: Amino-acid biosynthesis. Proteins placed by automatic annotation (unreviewed entries).

Sub-pathway: L-tryptophan from chorismate
Step 1 of 5: anthranilate synthase (EC 4.1.3.27). Genes: trpE (EP57_14370, A0A099W029)
  chorismate + L-glutamine = anthranilate + pyruvate + L-glutamate + H(+) [RHEA:21732]
Step 2 of 5: anthranilate phosphoribosyltransferase (EC 2.4.2.18). Genes: trpD (EP57_14380, A0A099VXS7)
  N-(5-phospho-beta-D-ribosyl)anthranilate + diphosphate = 5-phospho-alpha-D-ribose 1-diphosphate + anthranilate [RHEA:11768]
Step 3 of 5: phosphoribosylanthranilate isomerase (EC 5.3.1.24). Genes: trpF (EP57_14390, A0A099W0T7)
  N-(5-phospho-beta-D-ribosyl)anthranilate = 1-(2-carboxyphenylamino)-1-deoxy-D-ribulose 5-phosphate [RHEA:21540]
Step 4 of 5: indole-3-glycerol-phosphate synthase (EC 4.1.1.48). Genes: trpC (EP57_14385, A0A099W2Q4)
  1-(2-carboxyphenylamino)-1-deoxy-D-ribulose 5-phosphate + H(+) = (1S,2R)-1-C-(indol-3-yl)glycerol 3-phosphate + CO2 + H2O [RHEA:23476]
Step 5 of 5: tryptophan synthase (EC 4.2.1.20). Genes: trpB (EP57_14395, A0A099W036), trpA (EP57_14400, A0A099W1S0)
  (1S,2R)-1-C-(indol-3-yl)glycerol 3-phosphate + L-serine = D-glyceraldehyde 3-phosphate + L-tryptophan + H2O [RHEA:10532]
